Organism: Setaria italica
Source: MapMan bin assignment (PLAZA 5.0)

Phosphoglycerate dehydrogenase (3):
Seita.4G192100 Seita.6G167400 Seita.7G265100

Phosphoserine aminotransferase (1):
Seita.9G534400

Phosphoserine phosphatase (2):
Seita.8G202200, Seita.3G357500

MapMan bin: Amino acid metabolism > biosynthesis > serine family > non-photorespiratory serine
Identifier: 4.1.4.1
Parent bin: Amino acid metabolism > biosynthesis > serine family
Child terms with annotated genes: Amino acid metabolism > biosynthesis > serine family > non-photorespiratory serine > phosphoglycerate dehydrogenase (3); Amino acid metabolism > biosynthesis > serine family > non-photorespiratory serine > phosphoserine aminotransferase (1); Amino acid metabolism > biosynthesis > serine family > non-photorespiratory serine > phosphoserine phosphatase (2)
